Carbohydrate-active enzymes of one genome, by CAZy family (locus or protein name [GenBank protein]).
Glycoside Hydrolases (GH) in 1535 proteins; GlycosylTransferases (GT) in 1809 proteins; Polysaccharide Lyases (PL) in 130 proteins; Carbohydrate Esterases (CE) in 308 proteins; Auxiliary Activitys (AA) in 237 proteins; Carbohydrate-Binding Modules (CBM) in 450 proteins

GT31
  BOLBOS01_C07P019650.1_BOLBOS01_V1 [CAN6908196.1]
  BOLBOS01_C09P038150.1_BOLBOS01_V1 (fragment) [CAN6868016.1]
  BOLBOS01_C07P057670.1_BOLBOS01_V1 [CAN6914777.1]
  BOLC102_C06P016230.1_BOLC102_V1 (fragment) [CAN6932767.1]
  BOLC102_C01P015990.1_BOLC102_V1 [CAN6913478.1]
  BOLC102_C05P060180.1_BOLC102_V1 [CAN6894152.1]
  BOLC102_C03P007270.1_BOLC102_V1 [CAN6805846.1]
  BOLBOS01_C01P007770.1_BOLBOS01_V1 (fragment) [CAN6918890.1]
  BOLC102_C07P057730.1_BOLC102_V1 [CAN6879397.1]
  BOLC102_C06P017580.1_BOLC102_V1 [CAN6933037.1]
  BOLBOS01_C09P047510.1_BOLBOS01_V1 [CAN6869221.1]
  BOLBOS01_C05P003590.1_BOLBOS01_V1 [CAN6877050.1]
  BOLC102_C07P025540.1_BOLC102_V1 [CAN6873790.1]
  BOLBOS01_C05P003570.1_BOLBOS01_V1 [CAN6877046.1]
  BOLC102_C08P062740.1_BOLC102_V1 [CAN6908819.1]
  BOLBOS01_C09P069170.1_BOLBOS01_V1 (fragment) [CAN6873553.1]
  BOLBOS01_C05P025650.1_BOLBOS01_V1 [CAN6881475.1]
  BOLC102_C02P022080.1_BOLC102_V1 (fragment) [CAN6842387.1]
  BOLBOS01_C01P006980.1_BOLBOS01_V1 [CAN6918732.1]
  BOLC102_C09P067900.1_BOLC102_V1 [CAN6865422.1]
  BOLC102_C07P051850.1_BOLC102_V1 [CAN6878221.1]
  BOLC102_C06P036770.1_BOLC102_V1 [CAN6936819.1]
  BOLBOS01_C07P022210.1_BOLBOS01_V1 [CAN6908708.1]
  BOLC102_C05P023930.1_BOLC102_V1 [CAN6887628.1]
  BOLC102_C09P052120.1_BOLC102_V1 [CAN6862266.1]
  BOLBOS01_C06P024790.1_BOLBOS01_V1 [CAN6929576.1]
  BOLC102_C09P045620.1_BOLC102_V1 [CAN6860966.1]
  BOLC102_C05P000470.1_BOLC102_V1 [CAN6882936.1]
  BOLBOS01_C04P066070.1_BOLBOS01_V1 [CAN6841833.1]
  BOLC102_C09P037220.1_BOLC102_V1 [CAN6860117.1]
  BOLBOS01_C08P001040.1_BOLBOS01_V1 [CAN6890400.1]
  BOLBOS01_C01P011480.1_BOLBOS01_V1 [CAN6919632.1]
  BOLBOS01_C04P054260.1_BOLBOS01_V1 [CAN6839471.1]
  BOLC102_C08P019680.1_BOLC102_V1 [CAN6900936.1]
  BOLC102_C01P029670.1_BOLC102_V1 [CAN6916214.1]
  BOLBOS01_C04P010490.1_BOLBOS01_V1 [CAN6831974.1]
  BOLBOS01_C06P015860.1_BOLBOS01_V1 [CAN6928656.1]
  BOLC102_C06P023320.1_BOLC102_V1 [CAN6934185.1]
  BOLBOS01_C06P019110.1_BOLBOS01_V1 [CAN6928981.1]
  BOLBOS01_C03P049230.1_BOLBOS01_V1 [CAN6819391.1]
  BOLBOS01_C01P016130.1_BOLBOS01_V1 [CAN6920562.1]
  BOLBOS01_C02P042940.1_BOLBOS01_V1 [CAN6853704.1]
  BOLC102_C05P055590.1_BOLC102_V1 (fragment) [CAN6893235.1]
  BOLC102_C08P032750.1_BOLC102_V1 [CAN6903544.1]
  BOLBOS01_C02P021740.1_BOLBOS01_V1 (fragment) [CAN6850702.1]
  BOLBOS01_C06P055400.1_BOLBOS01_V1 [CAN6935697.1]
  BOLBOS01_C08P034930.1_BOLBOS01_V1 [CAN6896554.1]
  BOLBOS01_C08P069720.1_BOLBOS01_V1 [CAN6903065.1]
  BOLC102_C05P005970.1_BOLC102_V1 [CAN6884036.1]
  BOLBOS01_C05P022120.1_BOLBOS01_V1 [CAN6880756.1]
  BOLBOS01_C06P038140.1_BOLBOS01_V1 [CAN6932246.1]
  BOLBOS01_C09P053950.1_BOLBOS01_V1 [CAN6870509.1]
  BOLBOS01_C04P019320.1_BOLBOS01_V1 [CAN6833740.1]
  BOLBOS01_C08P001030.1_BOLBOS01_V1 [CAN6890398.1]
  BOLBOS01_C09P000280.1_BOLBOS01_V1 [CAN6861003.1]
  BOLBOS01_C03P069840.1_BOLBOS01_V1 [CAN6822165.1]
  BOLBOS01_C03P078960.1_BOLBOS01_V1 [CAN6823666.1]
  BOLBOS01_C09P069120.1_BOLBOS01_V1 [CAN6873543.1]
  BOLBOS01_C01P011530.1_BOLBOS01_V1 (fragment) [CAN6919642.1]
  BOLBOS01_C05P042450.1_BOLBOS01_V1 [CAN6883661.1]
  BOLC102_C03P068540.1_BOLC102_V1 [CAN6814407.1]
  BOLBOS01_C07P058310.1_BOLBOS01_V1 [CAN6914905.1]
  BOLBOS01_C01P063860.1_BOLBOS01_V1 [CAN6926418.1]
  BOLC102_C05P003640.1_BOLC102_V1 [CAN6883570.1]
  BOLBOS01_C03P015140.1_BOLBOS01_V1 [CAN6812566.1]
  BOLBOS01_C05P061970.1_BOLBOS01_V1 [CAN6887565.1]
  BOLC102_C01P059360.1_BOLC102_V1 [CAN6921435.1]
  BOLBOS01_C01P067070.1_BOLBOS01_V1 [CAN6926739.1]
  BOLC102_C05P040440.1_BOLC102_V1 [CAN6890205.1]
  BOLC102_C03P049990.1_BOLC102_V1 [CAN6810698.1]
  BOLC102_C08P030940.1_BOLC102_V1 [CAN6903188.1]
  BOLC102_C05P021180.1_BOLC102_V1 [CAN6887078.1]
  BOLBOS01_C09P069110.1_BOLBOS01_V1 [CAN6873541.1]
  BOLC102_C06P016220.1_BOLC102_V1 (fragment) [CAN6932765.1]
  BOLBOS01_C06P017890.1_BOLBOS01_V1 (fragment) [CAN6928859.1]
  BOLBOS01_C04P019780.1_BOLBOS01_V1 [CAN6833832.1]
  BOLBOS01_C07P020030.1_BOLBOS01_V1 [CAN6908272.1]
  BOLC102_C04P010690.1_BOLC102_V1 [CAN6824625.1]
  BOLC102_C04P018100.1_BOLC102_V1 [CAN6826107.1]
  BOLC102_C06P015340.1_BOLC102_V1 [CAN6932589.1]
  BOLBOS01_C03P006690.1_BOLBOS01_V1 [CAN6810875.1]
  BOLC102_C06P054020.1_BOLC102_V1 [CAN6938544.1]
  BOLC102_C01P019340.1_BOLC102_V1 [CAN6914148.1]
  BOLBOS01_C05P000560.1_BOLBOS01_V1 [CAN6876444.1]
  BOLC102_C07P023340.1_BOLC102_V1 [CAN6873350.1]
  BOLC102_C09P067890.1_BOLC102_V1 [CAN6865420.1]
  BOLC102_C01P007630.1_BOLC102_V1 (fragment) [CAN6911806.1]
  BOLBOS01_C05P025220.1_BOLBOS01_V1 [CAN6881389.1]
  BOLBOS01_C04P062920.1_BOLBOS01_V1 [CAN6841203.1]
  BOLC102_C07P060340.1_BOLC102_V1 [CAN6879919.1]
  BOLC102_C03P015540.1_BOLC102_V1 [CAN6806673.1]
  BOLC102_C04P059140.1_BOLC102_V1 [CAN6833035.1]
  BOLBOS01_C08P036250.1_BOLBOS01_V1 [CAN6896686.1]
  BOLBOS01_C08P054280.1_BOLBOS01_V1 [CAN6899977.1]
  BOLBOS01_C08P023310.1_BOLBOS01_V1 [CAN6894855.1]
  BOLBOS01_C05P057570.1_BOLBOS01_V1 [CAN6886685.1]
  BOLBOS01_C01P022200.1_BOLBOS01_V1 [CAN6921776.1]
  BOLC102_C05P003530.1_BOLC102_V1 (fragment) [CAN6883548.1]
  BOLBOS01_C07P049130.1_BOLBOS01_V1 (fragment) [CAN6913069.1]
  BOLC102_C01P062540.1_BOLC102_V1 [CAN6922071.1]
  BOLC102_C07P051820.1_BOLC102_V1 (fragment) [CAN6878215.1]
  BOLBOS01_C01P032790.1_BOLBOS01_V1 [CAN6923311.1]
  BOLC102_C08P049480.1_BOLC102_V1 [CAN6906166.1]
  BOLBOS01_C05P005840.1_BOLBOS01_V1 (fragment) [CAN6877500.1]
  BOLC102_C03P047240.1_BOLC102_V1 [CAN6810148.1]
  BOLC102_C05P034060.1_BOLC102_V1 [CAN6889561.1]
  BOLBOS01_C06P017030.1_BOLBOS01_V1 [CAN6928773.1]
  BOLC102_C06P056920.1_BOLC102_V1 [CAN6938834.1]
  BOLBOS01_C03P046580.1_BOLBOS01_V1 [CAN6818853.1]
  BOLBOS01_C04P063230.1_BOLBOS01_V1 [CAN6841265.1]
  BOLBOS01_C05P003460.1_BOLBOS01_V1 (fragment) [CAN6877024.1]
  BOLC102_C08P002320.1_BOLC102_V1 [CAN6897464.1]
  BOLC102_C09P067950.1_BOLC102_V1 [CAN6865432.1]
  BOLC102_C03P077860.1_BOLC102_V1 [CAN6816272.1]
  BOLBOS01_C07P055170.1_BOLBOS01_V1 [CAN6914277.1]
  BOLC102_C04P051560.1_BOLC102_V1 [CAN6831519.1]
  BOLC102_C09P000270.1_BOLC102_V1 [CAN6852811.1]
  BOLBOS01_C01P007590.1_BOLBOS01_V1 (fragment) [CAN6918854.1]
  BOLBOS01_C06P058220.1_BOLBOS01_V1 [CAN6936261.1]
  BOLBOS01_C07P049160.1_BOLBOS01_V1 [CAN6913075.1]
  BOLBOS01_C06P017900.1_BOLBOS01_V1 (fragment) [CAN6928860.1]
  BOLC102_C07P022980.1_BOLC102_V1 [CAN6873278.1]
  BOLC102_C02P042500.1_BOLC102_V1 [CAN6845932.1]
  BOLC102_C01P007580.1_BOLC102_V1 [CAN6911796.1]
  BOLC102_C08P002330.1_BOLC102_V1 [CAN6897466.1]
  BOLBOS01_C05P034910.1_BOLBOS01_V1 [CAN6882498.1]
  BOLBOS01_C01P019540.1_BOLBOS01_V1 [CAN6921244.1]
GT31+GT31
  BOLBOS01_C09P069150.1_BOLBOS01_V1 [CAN6873549.1]
  BOLC102_C09P067930.1_BOLC102_V1 [CAN6865428.1]
GT32
  BOLC102_C01P057620.1_BOLC102_V1 [CAN6921087.1]
  BOLBOS01_C09P022720.1_BOLBOS01_V1 (fragment) [CAN6865489.1]
  BOLBOS01_C01P061760.1_BOLBOS01_V1 (fragment) [CAN6926208.1]
  BOLC102_C09P077880.1_BOLC102_V1 (fragment) [CAN6867418.1]
  BOLBOS01_C04P009840.1_BOLBOS01_V1 [CAN6831844.1]
  BOLBOS01_C01P065690.1_BOLBOS01_V1 [CAN6926601.1]
  BOLBOS01_C03P090000.1_BOLBOS01_V1 [CAN6825874.1]
  BOLBOS01_C04P009830.1_BOLBOS01_V1 [CAN6831842.1]
  BOLC102_C03P088700.1_BOLC102_V1 [CAN6818440.1]
  BOLC102_C01P061190.1_BOLC102_V1 [CAN6921801.1]
  BOLC102_C09P021610.1_BOLC102_V1 (fragment) [CAN6857079.1]
  BOLBOS01_C05P064070.1_BOLBOS01_V1 [CAN6887985.1]
  BOLBOS01_C01P061750.1_BOLBOS01_V1 [CAN6926207.1]
  BOLC102_C04P009950.1_BOLC102_V1 [CAN6824477.1]
  BOLC102_C04P009940.1_BOLC102_V1 [CAN6824475.1]
  BOLC102_C05P062280.1_BOLC102_V1 [CAN6894572.1]
  BOLBOS01_C04P030860.1_BOLBOS01_V1 [CAN6836048.1]
  BOLC102_C04P009680.1_BOLC102_V1 (fragment) [CAN6824423.1]
  BOLC102_C04P028440.1_BOLC102_V1 [CAN6828175.1]
  BOLBOS01_C09P078740.1_BOLBOS01_V1 (fragment) [CAN6875467.1]
GT33
  BOLBOS01_C08P062120.1_BOLBOS01_V1 [CAN6901545.1]
  BOLC102_C05P014940.1_BOLC102_V1 [CAN6885830.1]
  BOLBOS01_C05P015450.1_BOLBOS01_V1 [CAN6879422.1]
  BOLC102_C08P055210.1_BOLC102_V1 [CAN6907312.1]
  BOLBOS01_C05P014850.1_BOLBOS01_V1 [CAN6879302.1]
GT34
  BOLC102_C09P002090.1_BOLC102_V1 [CAN6853175.1]
  BOLC102_C03P039640.1_BOLC102_V1 [CAN6809083.1]
  BOLC102_C04P032210.1_BOLC102_V1 [CAN6828763.1]
  BOLC102_C01P020110.1_BOLC102_V1 (fragment) [CAN6914302.1]
  BOLC102_C02P044160.1_BOLC102_V1 [CAN6846098.1]
  BOLC102_C05P017000.1_BOLC102_V1 [CAN6886242.1]
  BOLC102_C08P048260.1_BOLC102_V1 (fragment) [CAN6905922.1]
  BOLBOS01_C02P044920.1_BOLBOS01_V1 [CAN6854100.1]
  BOLBOS01_C02P036870.1_BOLBOS01_V1 (fragment) [CAN6852624.1]
  BOLBOS01_C01P023020.1_BOLBOS01_V1 (fragment) [CAN6921940.1]
  BOLC102_C06P037090.1_BOLC102_V1 [CAN6936851.1]
  BOLBOS01_C05P017820.1_BOLBOS01_V1 [CAN6879896.1]
  BOLBOS01_C09P002050.1_BOLBOS01_V1 (fragment) [CAN6861357.1]
  BOLBOS01_C04P034390.1_BOLBOS01_V1 [CAN6836734.1]
  BOLBOS01_C02P044470.1_BOLBOS01_V1 [CAN6854010.1]
  BOLC102_C09P072120.1_BOLC102_V1 [CAN6866266.1]
  BOLC102_C07P067810.1_BOLC102_V1 [CAN6881400.1]
  BOLBOS01_C09P073340.1_BOLBOS01_V1 [CAN6874387.1]
  BOLBOS01_C08P053100.1_BOLBOS01_V1 [CAN6899741.1]
  BOLC102_C08P050930.1_BOLC102_V1 [CAN6906456.1]
  BOLBOS01_C03P039100.1_BOLBOS01_V1 [CAN6817357.1]
  BOLBOS01_C02P036860.1_BOLBOS01_V1 (fragment) [CAN6852623.1]
  BOLC102_C06P053700.1_BOLC102_V1 (fragment) [CAN6938512.1]
  BOLBOS01_C08P055720.1_BOLBOS01_V1 [CAN6900265.1]
  BOLBOS01_C06P038500.1_BOLBOS01_V1 [CAN6932318.1]
  BOLBOS01_C07P065520.1_BOLBOS01_V1 [CAN6916347.1]
GT35
  BOLBOS01_C03P077860.1_BOLBOS01_V1 [CAN6823445.1]
  BOLC102_C06P046770.1_BOLC102_V1 (fragment) [CAN6937819.1]
  BOLBOS01_C06P048130.1_BOLBOS01_V1 (fragment) [CAN6934244.1]
  BOLBOS01_C07P039920.1_BOLBOS01_V1 [CAN6911227.1]
  BOLBOS01_C06P048140.1_BOLBOS01_V1 (fragment) [CAN6934246.1]
  BOLC102_C06P046780.1_BOLC102_V1 (fragment) [CAN6937820.1]
  BOLC102_C07P042710.1_BOLC102_V1 [CAN6876395.1]
  BOLC102_C02P062060.1_BOLC102_V1 [CAN6849421.1]
  BOLC102_C03P076750.1_BOLC102_V1 [CAN6816050.1]
  BOLBOS01_C02P064740.1_BOLBOS01_V1 [CAN6858064.1]
GT37
  BOLBOS01_C08P063910.1_BOLBOS01_V1 (fragment) [CAN6901903.1]
  BOLC102_C06P037070.1_BOLC102_V1 [CAN6936849.1]
  BOLBOS01_C08P029790.1_BOLBOS01_V1 (fragment) [CAN6896040.1]
  BOLC102_C07P038090.1_BOLC102_V1 [CAN6875902.1]
  BOLC102_C08P056950.1_BOLC102_V1 [CAN6907660.1]
  BOLC102_C07P009810.1_BOLC102_V1 [CAN6870644.1]
  BOLBOS01_C06P038480.1_BOLBOS01_V1 [CAN6932314.1]
  BOLC102_C05P012010.1_BOLC102_V1 [CAN6885244.1]
  BOLBOS01_C08P029820.1_BOLBOS01_V1 [CAN6896043.1]
  BOLC102_C07P038100.1_BOLC102_V1 [CAN6875903.1]
  BOLC102_C05P011990.1_BOLC102_V1 [CAN6885240.1]
  BOLBOS01_C05P011730.1_BOLBOS01_V1 [CAN6878678.1]
  BOLBOS01_C08P029810.1_BOLBOS01_V1 [CAN6896042.1]
  BOLBOS01_C09P013430.1_BOLBOS01_V1 [CAN6863633.1]
  BOLBOS01_C07P035670.1_BOLBOS01_V1 [CAN6910377.1]
  BOLBOS01_C09P033350.1_BOLBOS01_V1 (fragment) [CAN6867536.1]
  BOLC102_C08P056980.1_BOLC102_V1 [CAN6907666.1]
  BOLC102_C05P012000.1_BOLC102_V1 [CAN6885242.1]
  BOLC102_C08P025970.1_BOLC102_V1 (fragment) [CAN6902194.1]
  BOLC102_C08P056970.1_BOLC102_V1 [CAN6907664.1]
  BOLBOS01_C07P009470.1_BOLBOS01_V1 [CAN6906161.1]
  BOLBOS01_C07P035680.1_BOLBOS01_V1 [CAN6910379.1]
  BOLBOS01_C08P063900.1_BOLBOS01_V1 [CAN6901901.1]
  BOLC102_C08P056960.1_BOLC102_V1 [CAN6907662.1]
  BOLBOS01_C08P029780.1_BOLBOS01_V1 (fragment) [CAN6896039.1]
  BOLBOS01_C05P011760.1_BOLBOS01_V1 [CAN6878684.1]
  BOLC102_C09P012750.1_BOLC102_V1 [CAN6855307.1]
  BOLBOS01_C05P011720.1_BOLBOS01_V1 [CAN6878676.1]
  BOLC102_C05P012100.1_BOLC102_V1 (fragment) [CAN6885262.1]
  BOLBOS01_C05P011750.1_BOLBOS01_V1 [CAN6878682.1]
  BOLBOS01_C08P029800.1_BOLBOS01_V1 (fragment) [CAN6896041.1]
  BOLC102_C05P012020.1_BOLC102_V1 [CAN6885246.1]
  BOLC102_C08P026010.1_BOLC102_V1 [CAN6902202.1]
  BOLC102_C08P025950.1_BOLC102_V1 (fragment) [CAN6902190.1]
GT37+GT37
  BOLBOS01_C08P063890.1_BOLBOS01_V1 (fragment) [CAN6901899.1]
  BOLC102_C08P025940.1_BOLC102_V1 [CAN6902188.1]
  BOLBOS01_C08P029770.1_BOLBOS01_V1 (fragment) [CAN6896038.1]
GT41
  BOLBOS01_C03P046660.1_BOLBOS01_V1 [CAN6818869.1]
  BOLBOS01_C01P068400.1_BOLBOS01_V1 [CAN6926872.1]
  BOLC102_C05P059850.1_BOLC102_V1 [CAN6894086.1]
  BOLC102_C01P064010.1_BOLC102_V1 [CAN6922365.1]
  BOLC102_C03P047390.1_BOLC102_V1 [CAN6810178.1]
  BOLBOS01_C05P061660.1_BOLBOS01_V1 [CAN6887503.1]
GT43
  BOLC102_C03P097810.1_BOLC102_V1 (fragment) [CAN6820255.1]
  BOLBOS01_C03P081580.1_BOLBOS01_V1 [CAN6824190.1]
  BOLC102_C04P011490.1_BOLC102_V1 [CAN6824785.1]
  BOLBOS01_C03P099140.1_BOLBOS01_V1 (fragment) [CAN6827702.1]
  BOLBOS01_C07P025250.1_BOLBOS01_V1 (fragment) [CAN6909287.1]
  BOLBOS01_C08P046580.1_BOLBOS01_V1 (fragment) [CAN6898437.1]
  BOLC102_C07P028100.1_BOLC102_V1 (fragment) [CAN6874302.1]
  BOLBOS01_C01P064470.1_BOLBOS01_V1 (fragment) [CAN6926479.1]
  BOLBOS01_C04P060840.1_BOLBOS01_V1 [CAN6840787.1]
  BOLBOS01_C03P086670.1_BOLBOS01_V1 [CAN6825208.1]
  BOLC102_C07P020500.1_BOLC102_V1 [CAN6872782.1]
  BOLBOS01_C07P019250.1_BOLBOS01_V1 [CAN6908116.1]
  BOLBOS01_C07P025260.1_BOLBOS01_V1 [CAN6909288.1]
  BOLC102_C08P043050.1_BOLC102_V1 (fragment) [CAN6904880.1]
  BOLC102_C01P060030.1_BOLC102_V1 (fragment) [CAN6921569.1]
  BOLC102_C03P085300.1_BOLC102_V1 (fragment) [CAN6817760.1]
  BOLBOS01_C01P002010.1_BOLBOS01_V1 [CAN6917738.1]
  BOLC102_C03P079960.1_BOLC102_V1 [CAN6816692.1]
  BOLC102_C01P002090.1_BOLC102_V1 [CAN6910698.1]
  BOLBOS01_C05P040190.1_BOLBOS01_V1 (fragment) [CAN6883209.1]
  BOLBOS01_C04P011180.1_BOLBOS01_V1 [CAN6832112.1]
  BOLC102_C07P028120.1_BOLC102_V1 [CAN6874306.1]
GT47
  BOLBOS01_C08P017250.1_BOLBOS01_V1 [CAN6893642.1]
  BOLBOS01_C01P030680.1_BOLBOS01_V1 [CAN6923100.1]
  BOLBOS01_C03P085970.1_BOLBOS01_V1 [CAN6825068.1]
  BOLBOS01_C04P018930.1_BOLBOS01_V1 [CAN6833662.1]
  BOLBOS01_C09P069970.1_BOLBOS01_V1 [CAN6873713.1]
  BOLC102_C08P011420.1_BOLC102_V1 [CAN6899284.1]
  BOLBOS01_C02P026740.1_BOLBOS01_V1 [CAN6851611.1]
  BOLBOS01_C04P033370.1_BOLBOS01_V1 (fragment) [CAN6836550.1]
  BOLBOS01_C08P058620.1_BOLBOS01_V1 [CAN6900845.1]
  BOLC102_C04P065680.1_BOLC102_V1 [CAN6834343.1]
  BOLBOS01_C07P019310.1_BOLBOS01_V1 [CAN6908128.1]
  BOLC102_C06P013990.1_BOLC102_V1 [CAN6932319.1]
  BOLBOS01_C01P028100.1_BOLBOS01_V1 [CAN6922842.1]
  BOLC102_C09P063660.1_BOLC102_V1 (fragment) [CAN6864574.1]
  BOLC102_C03P084430.1_BOLC102_V1 [CAN6817586.1]
  BOLBOS01_C03P022620.1_BOLBOS01_V1 [CAN6814062.1]
  BOLC102_C01P026990.1_BOLC102_V1 [CAN6915678.1]
  BOLBOS01_C06P038270.1_BOLBOS01_V1 [CAN6932272.1]
  BOLBOS01_C09P070470.1_BOLBOS01_V1 [CAN6873813.1]
  BOLBOS01_C03P012960.1_BOLBOS01_V1 [CAN6812130.1]
  BOLBOS01_C09P061340.1_BOLBOS01_V1 [CAN6871987.1]
  BOLC102_C04P061540.1_BOLC102_V1 [CAN6833515.1]
  BOLC102_C04P017690.1_BOLC102_V1 [CAN6826025.1]
  BOLC102_C04P046430.1_BOLC102_V1 [CAN6830494.1]
  BOLBOS01_C09P058540.1_BOLBOS01_V1 [CAN6871427.1]
  BOLC102_C06P032820.1_BOLC102_V1 (fragment) [CAN6936086.1]
  BOLBOS01_C04P014810.1_BOLBOS01_V1 [CAN6832838.1]
  BOLBOS01_C04P020350.1_BOLBOS01_V1 [CAN6833946.1]
  BOLBOS01_C01P066310.1_BOLBOS01_V1 [CAN6926663.1]
  BOLC102_C02P051420.1_BOLC102_V1 (fragment) [CAN6847293.1]
  BOLC102_C03P079700.1_BOLC102_V1 [CAN6816640.1]
  BOLBOS01_C08P034430.1_BOLBOS01_V1 [CAN6896504.1]
  BOLBOS01_C01P020760.1_BOLBOS01_V1 [CAN6921488.1]
  BOLC102_C06P036840.1_BOLC102_V1 [CAN6936826.1]
  BOLC102_C03P075490.1_BOLC102_V1 [CAN6815798.1]
  BOLBOS01_C04P060890.1_BOLBOS01_V1 [CAN6840797.1]
  BOLC102_C07P053130.1_BOLC102_V1 (fragment) [CAN6878477.1]
  BOLBOS01_C03P094710.1_BOLBOS01_V1 [CAN6826816.1]
  BOLC102_C07P047320.1_BOLC102_V1 [CAN6877315.1]
  BOLBOS01_C02P008890.1_BOLBOS01_V1 [CAN6848132.1]
  BOLBOS01_C03P001740.1_BOLBOS01_V1 [CAN6809885.1]
  BOLBOS01_C04P071670.1_BOLBOS01_V1 (fragment) [CAN6842952.1]
  BOLC102_C01P064600.1_BOLC102_V1 (fragment) [CAN6922483.1]
  BOLBOS01_C06P014620.1_BOLBOS01_V1 [CAN6928532.1]
  BOLBOS01_C04P072450.1_BOLBOS01_V1 [CAN6843108.1]
  BOLBOS01_C05P021400.1_BOLBOS01_V1 [CAN6880612.1]
  BOLC102_C07P000800.1_BOLC102_V1 [CAN6868842.1]
  BOLBOS01_C06P044100.1_BOLBOS01_V1 [CAN6933438.1]
  BOLBOS01_C04P049150.1_BOLBOS01_V1 [CAN6838449.1]
  BOLC102_C03P002330.1_BOLC102_V1 [CAN6805167.1]
  BOLC102_C05P020430.1_BOLC102_V1 [CAN6886928.1]
  BOLC102_C03P022280.1_BOLC102_V1 [CAN6807347.1]
  BOLC102_C01P017950.1_BOLC102_V1 [CAN6913870.1]
  BOLC102_C03P021960.1_BOLC102_V1 [CAN6807315.1]
  BOLBOS01_C03P071000.1_BOLBOS01_V1 [CAN6822281.1]
  BOLBOS01_C08P021320.1_BOLBOS01_V1 (fragment) [CAN6894457.1]
  BOLBOS01_C07P006720.1_BOLBOS01_V1 (fragment) [CAN6905611.1]
  BOLC102_C08P043830.1_BOLC102_V1 [CAN6905036.1]
  BOLBOS01_C08P051740.1_BOLBOS01_V1 (fragment) [CAN6899469.1]
  BOLBOS01_C03P080720.1_BOLBOS01_V1 [CAN6824018.1]
  BOLBOS01_C06P024670.1_BOLBOS01_V1 [CAN6929552.1]
  BOLC102_C04P060570.1_BOLC102_V1 [CAN6833321.1]
  BOLC102_C09P019240.1_BOLC102_V1 [CAN6856605.1]
  BOLC102_C03P023810.1_BOLC102_V1 [CAN6807500.1]
  BOLBOS01_C03P076600.1_BOLBOS01_V1 [CAN6823193.1]
  BOLC102_C09P069280.1_BOLC102_V1 [CAN6865698.1]
  BOLC102_C03P069050.1_BOLC102_V1 [CAN6814509.1]
  BOLC102_C06P046530.1_BOLC102_V1 [CAN6937795.1]
  BOLBOS01_C03P032480.1_BOLBOS01_V1 [CAN6816033.1]
  BOLC102_C09P015480.1_BOLC102_V1 [CAN6855853.1]
  BOLC102_C02P027580.1_BOLC102_V1 (fragment) [CAN6843487.1]
  BOLC102_C06P042770.1_BOLC102_V1 [CAN6937419.1]
  BOLC102_C08P013210.1_BOLC102_V1 [CAN6899642.1]
  BOLC102_C09P006650.1_BOLC102_V1 [CAN6854087.1]
  BOLC102_C09P076350.1_BOLC102_V1 [CAN6867112.1]
  BOLBOS01_C03P070390.1_BOLBOS01_V1 [CAN6822220.1]
  BOLC102_C08P013350.1_BOLC102_V1 [CAN6899670.1]
  BOLBOS01_C03P020930.1_BOLBOS01_V1 [CAN6813724.1]
  BOLC102_C04P031100.1_BOLC102_V1 (fragment) [CAN6828652.1]
  BOLBOS01_C06P047920.1_BOLBOS01_V1 [CAN6934202.1]
  BOLBOS01_C09P016430.1_BOLBOS01_V1 [CAN6864233.1]
  BOLBOS01_C09P060720.1_BOLBOS01_V1 [CAN6871863.1]
  BOLC102_C04P018490.1_BOLC102_V1 [CAN6826185.1]
  BOLBOS01_C09P077300.1_BOLBOS01_V1 [CAN6875179.1]
  BOLBOS01_C07P044020.1_BOLBOS01_V1 [CAN6912047.1]
  BOLC102_C03P010040.1_BOLC102_V1 [CAN6806123.1]
  BOLBOS01_C08P056640.1_BOLBOS01_V1 [CAN6900449.1]
  BOLBOS01_C06P034300.1_BOLBOS01_V1 (fragment) [CAN6931478.1]
  BOLBOS01_C02P005190.1_BOLBOS01_V1 [CAN6847392.1]
  BOLC102_C08P051800.1_BOLC102_V1 [CAN6906630.1]
  BOLBOS01_C07P044460.1_BOLBOS01_V1 [CAN6912135.1]
  BOLC102_C01P001310.1_BOLC102_V1 [CAN6910542.1]
  BOLC102_C07P046910.1_BOLC102_V1 [CAN6877233.1]
  BOLBOS01_C04P026820.1_BOLBOS01_V1 [CAN6835240.1]
  BOLC102_C09P059750.1_BOLC102_V1 [CAN6863792.1]
  BOLC102_C05P022210.1_BOLC102_V1 (fragment) [CAN6887284.1]
  BOLBOS01_C04P025250.1_BOLBOS01_V1 [CAN6834926.1]
  BOLBOS01_C09P006990.1_BOLBOS01_V1 [CAN6862345.1]
  BOLBOS01_C01P018110.1_BOLBOS01_V1 [CAN6920958.1]
  BOLC102_C05P067390.1_BOLC102_V1 [CAN6895594.1]
  BOLC102_C04P024100.1_BOLC102_V1 [CAN6827307.1]
  BOLBOS01_C07P000750.1_BOLBOS01_V1 [CAN6904417.1]
  BOLBOS01_C04P068400.1_BOLBOS01_V1 [CAN6842298.1]
  BOLC102_C09P056930.1_BOLC102_V1 [CAN6863228.1]
  BOLBOS01_C03P011780.1_BOLBOS01_V1 [CAN6811894.1]
  BOLC102_C06P042490.1_BOLC102_V1 (fragment) [CAN6937391.1]
  BOLC102_C01P061780.1_BOLC102_V1 [CAN6921919.1]
  BOLC102_C07P020570.1_BOLC102_V1 [CAN6872796.1]
  BOLC102_C04P064950.1_BOLC102_V1 (fragment) [CAN6834197.1]
  BOLC102_C03P012100.1_BOLC102_V1 [CAN6806329.1]
  BOLBOS01_C09P020360.1_BOLBOS01_V1 [CAN6865019.1]
  BOLC102_C03P093400.1_BOLC102_V1 [CAN6819372.1]
  BOLC102_C02P009050.1_BOLC102_V1 [CAN6839780.1]
  BOLC102_C04P014600.1_BOLC102_V1 [CAN6825407.1]
  BOLC102_C06P023220.1_BOLC102_V1 [CAN6934165.1]
  BOLBOS01_C07P050380.1_BOLBOS01_V1 (fragment) [CAN6913319.1]
  BOLC102_C03P069610.1_BOLC102_V1 [CAN6814622.1]
  BOLBOS01_C08P047400.1_BOLBOS01_V1 [CAN6898601.1]
  BOLC102_C03P013330.1_BOLC102_V1 [CAN6806452.1]
  BOLC102_C07P006690.1_BOLC102_V1 (fragment) [CAN6870020.1]
  BOLBOS01_C08P015370.1_BOLBOS01_V1 [CAN6893266.1]
  BOLBOS01_C05P068970.1_BOLBOS01_V1 [CAN6888965.1]
  BOLC102_C09P059140.1_BOLC102_V1 [CAN6863670.1]
  BOLBOS01_C03P009550.1_BOLBOS01_V1 [CAN6811448.1]
  BOLC102_C02P005150.1_BOLC102_V1 [CAN6839000.1]
  BOLBOS01_C03P021240.1_BOLBOS01_V1 [CAN6813786.1]
  BOLBOS01_C01P001320.1_BOLBOS01_V1 [CAN6917600.1]
  BOLBOS01_C06P043750.1_BOLBOS01_V1 (fragment) [CAN6933368.1]
  BOLBOS01_C06P034290.1_BOLBOS01_V1 (fragment) [CAN6931476.1]
  BOLBOS01_C09P064960.1_BOLBOS01_V1 (fragment) [CAN6872711.1]
  BOLC102_C08P030450.1_BOLC102_V1 [CAN6903090.1]
  BOLC102_C09P068750.1_BOLC102_V1 [CAN6865592.1]
  BOLBOS01_C01P068910.1_BOLBOS01_V1 (fragment) [CAN6926923.1]
  BOLC102_C04P022610.1_BOLC102_V1 [CAN6827009.1]
  BOLBOS01_C08P017400.1_BOLBOS01_V1 [CAN6893672.1]
  BOLBOS01_C04P067440.1_BOLBOS01_V1 [CAN6842107.1]
  BOLBOS01_C04P071660.1_BOLBOS01_V1 (fragment) [CAN6842950.1]
GT48
  BOLC102_C05P004800.1_BOLC102_V1 [CAN6883802.1]
  BOLBOS01_C01P066560.1_BOLBOS01_V1 [CAN6926688.1]
  BOLC102_C09P067640.1_BOLC102_V1 [CAN6865370.1]
  BOLBOS01_C06P030890.1_BOLBOS01_V1 (fragment) [CAN6930796.1]
  BOLBOS01_C05P003920.1_BOLBOS01_V1 [CAN6877116.1]
  BOLC102_C09P012360.1_BOLC102_V1 [CAN6855229.1]
  BOLC102_C04P058330.1_BOLC102_V1 (fragment) [CAN6832873.1]
  BOLC102_C09P034350.1_BOLC102_V1 [CAN6859627.1]
  BOLBOS01_C09P035160.1_BOLBOS01_V1 [CAN6867717.1]
  BOLC102_C08P062110.1_BOLC102_V1 [CAN6908693.1]
  BOLBOS01_C05P065410.1_BOLBOS01_V1 [CAN6888253.1]
  BOLBOS01_C03P044310.1_BOLBOS01_V1 [CAN6818399.1]
  BOLBOS01_C04P020400.1_BOLBOS01_V1 [CAN6833956.1]
  BOLC102_C06P029440.1_BOLC102_V1 (fragment) [CAN6935410.1]
  BOLC102_C04P018540.1_BOLC102_V1 [CAN6826195.1]
  BOLBOS01_C04P011980.1_BOLBOS01_V1 [CAN6832272.1]
  BOLBOS01_C05P057990.1_BOLBOS01_V1 [CAN6886769.1]
  BOLC102_C09P002950.1_BOLC102_V1 [CAN6853347.1]
  BOLC102_C04P028350.1_BOLC102_V1 (fragment) [CAN6828157.1]
  BOLC102_C04P020540.1_BOLC102_V1 [CAN6826595.1]
  BOLBOS01_C04P022540.1_BOLBOS01_V1 [CAN6834384.1]
  BOLC102_C05P004050.1_BOLC102_V1 [CAN6883652.1]
  BOLBOS01_C03P075280.1_BOLBOS01_V1 (fragment) [CAN6822929.1]
  BOLC102_C03P074160.1_BOLC102_V1 (fragment) [CAN6815532.1]
  BOLBOS01_C09P002940.1_BOLBOS01_V1 [CAN6861535.1]
  BOLBOS01_C09P020900.1_BOLBOS01_V1 (fragment) [CAN6865127.1]
  BOLBOS01_C09P068860.1_BOLBOS01_V1 [CAN6873491.1]
  BOLC102_C08P043930.1_BOLC102_V1 (fragment) [CAN6905056.1]
  BOLBOS01_C04P020510.1_BOLBOS01_V1 (fragment) [CAN6833978.1]
  BOLBOS01_C04P030770.1_BOLBOS01_V1 (fragment) [CAN6836030.1]
  BOLBOS01_C08P068950.1_BOLBOS01_V1 [CAN6902911.1]
  BOLBOS01_C09P013040.1_BOLBOS01_V1 [CAN6863555.1]
  BOLC102_C03P044810.1_BOLC102_V1 [CAN6809662.1]
  BOLBOS01_C02P006120.1_BOLBOS01_V1 [CAN6847578.1]
  BOLC102_C05P056050.1_BOLC102_V1 (fragment) [CAN6893327.1]
  BOLC102_C04P012470.1_BOLC102_V1 [CAN6824981.1]
  BOLC102_C02P026730.1_BOLC102_V1 (fragment) [CAN6843317.1]
  BOLBOS01_C07P010180.1_BOLBOS01_V1 (fragment) [CAN6906303.1]
  BOLC102_C01P062050.1_BOLC102_V1 [CAN6921973.1]
  BOLC102_C07P010600.1_BOLC102_V1 (fragment) [CAN6870802.1]
  BOLC102_C05P063590.1_BOLC102_V1 [CAN6894834.1]
  BOLC102_C08P042240.1_BOLC102_V1 (fragment) [CAN6904718.1]
  BOLC102_C02P006130.1_BOLC102_V1 [CAN6839196.1]
  BOLBOS01_C05P004650.1_BOLBOS01_V1 [CAN6877262.1]
  BOLC102_C04P018650.1_BOLC102_V1 (fragment) [CAN6826217.1]
GT50
  BOLC102_C02P013230.1_BOLC102_V1 [CAN6840616.1]
  BOLBOS01_C02P013110.1_BOLBOS01_V1 [CAN6848976.1]
  BOLC102_C08P053850.1_BOLC102_V1 (fragment) [CAN6907040.1]
  BOLBOS01_C08P060760.1_BOLBOS01_V1 (fragment) [CAN6901273.1]
  BOLBOS01_C09P061700.1_BOLBOS01_V1 [CAN6872059.1]
GT57
  BOLC102_C04P006020.1_BOLC102_V1 [CAN6823691.1]
  BOLBOS01_C04P050370.1_BOLBOS01_V1 [CAN6838693.1]
  BOLC102_C04P047950.1_BOLC102_V1 [CAN6830798.1]
  BOLBOS01_C04P005950.1_BOLBOS01_V1 [CAN6831066.1]
GT58
  BOLC102_C03P032730.1_BOLC102_V1 (fragment) [CAN6808392.1]
  BOLBOS01_C03P031590.1_BOLBOS01_V1 (fragment) [CAN6815855.1]
  BOLBOS01_C04P000230.1_BOLBOS01_V1 [CAN6829922.1]
  BOLC102_C04P000290.1_BOLC102_V1 [CAN6822546.1]
GT59
  BOLBOS01_C03P000990.1_BOLBOS01_V1 [CAN6809735.1]
  BOLC102_C03P099250.1_BOLC102_V1 (fragment) [CAN6820543.1]
  BOLC102_C03P001550.1_BOLC102_V1 [CAN6805019.1]
  BOLC102_C09P077410.1_BOLC102_V1 [CAN6867324.1]
  BOLBOS01_C03P101990.1_BOLBOS01_V1 (fragment) [CAN6828272.1]
  BOLBOS01_C09P078300.1_BOLBOS01_V1 [CAN6875379.1]
GT61
  BOLBOS01_C09P050530.1_BOLBOS01_V1 (fragment) [CAN6869825.1]
  BOLC102_C09P032650.1_BOLC102_V1 [CAN6859287.1]
  BOLBOS01_C09P050520.1_BOLBOS01_V1 (fragment) [CAN6869823.1]
  BOLC102_C09P048730.1_BOLC102_V1 (fragment) [CAN6861588.1]
  BOLC102_C08P043420.1_BOLC102_V1 [CAN6904954.1]
  BOLC102_C01P051050.1_BOLC102_V1 [CAN6919773.1]
  BOLBOS01_C09P033430.1_BOLBOS01_V1 [CAN6867544.1]
  BOLC102_C09P048740.1_BOLC102_V1 (fragment) [CAN6861590.1]
  BOLC102_C05P051080.1_BOLC102_V1 [CAN6892333.1]
  BOLC102_C03P017290.1_BOLC102_V1 [CAN6806848.1]
  BOLBOS01_C01P055580.1_BOLBOS01_V1 [CAN6925590.1]
  BOLBOS01_C05P062960.1_BOLBOS01_V1 [CAN6887763.1]
  BOLBOS01_C09P048870.1_BOLBOS01_V1 (fragment) [CAN6869493.1]
  BOLC102_C06P011390.1_BOLC102_V1 (fragment) [CAN6931799.1]
  BOLC102_C04P002960.1_BOLC102_V1 [CAN6823080.1]
  BOLC102_C05P061250.1_BOLC102_V1 [CAN6894366.1]
  BOLBOS01_C04P003010.1_BOLBOS01_V1 (fragment) [CAN6830477.1]
  BOLBOS01_C09P050510.1_BOLBOS01_V1 (fragment) [CAN6869821.1]
  BOLBOS01_C04P003000.1_BOLBOS01_V1 [CAN6830475.1]
  BOLBOS01_C05P053130.1_BOLBOS01_V1 [CAN6885797.1]
  BOLBOS01_C07P035770.1_BOLBOS01_V1 [CAN6910397.1]
  BOLBOS01_C05P053140.1_BOLBOS01_V1 [CAN6885799.1]
  BOLBOS01_C08P046950.1_BOLBOS01_V1 [CAN6898511.1]
  BOLC102_C04P002970.1_BOLC102_V1 (fragment) [CAN6823082.1]
  BOLBOS01_C03P016560.1_BOLBOS01_V1 [CAN6812850.1]
  BOLC102_C05P051050.1_BOLC102_V1 [CAN6892327.1]
  BOLC102_C07P038190.1_BOLC102_V1 [CAN6875912.1]
GT64
  BOLC102_C09P075560.1_BOLC102_V1 [CAN6866954.1]
  BOLBOS01_C09P076420.1_BOLBOS01_V1 [CAN6875003.1]
  BOLBOS01_C08P045390.1_BOLBOS01_V1 [CAN6898199.1]
  BOLC102_C02P041900.1_BOLC102_V1 [CAN6845872.1]
  BOLBOS01_C02P042430.1_BOLBOS01_V1 [CAN6853602.1]
  BOLBOS01_C02P047070.1_BOLBOS01_V1 (fragment) [CAN6854530.1]
  BOLC102_C08P041760.1_BOLC102_V1 [CAN6904622.1]
GT66
  BOLBOS01_C05P042050.1_BOLBOS01_V1 (fragment) [CAN6883581.1]
  BOLC102_C05P040030.1_BOLC102_V1 (fragment) [CAN6890158.1]
  BOLBOS01_C06P014950.1_BOLBOS01_V1 [CAN6928565.1]
  BOLC102_C06P014370.1_BOLC102_V1 [CAN6932395.1]
  BOLBOS01_C02P011330.1_BOLBOS01_V1 (fragment) [CAN6848620.1]
  BOLC102_C05P040020.1_BOLC102_V1 (fragment) [CAN6890157.1]
  BOLC102_C09P059730.1_BOLC102_V1 [CAN6863788.1]
  BOLC102_C03P011690.1_BOLC102_V1 [CAN6806288.1]
  BOLC102_C02P011520.1_BOLC102_V1 (fragment) [CAN6840274.1]
  BOLBOS01_C03P011380.1_BOLBOS01_V1 [CAN6811814.1]
  BOLBOS01_C09P061320.1_BOLBOS01_V1 [CAN6871983.1]
  BOLBOS01_C05P042040.1_BOLBOS01_V1 (fragment) [CAN6883579.1]
GT75
  BOLC102_C03P035270.1_BOLC102_V1 [CAN6808646.1]
  BOLC102_C05P062390.1_BOLC102_V1 (fragment) [CAN6894594.1]
  BOLC102_C06P041260.1_BOLC102_V1 (fragment) [CAN6937268.1]
  BOLC102_C03P020300.1_BOLC102_V1 (fragment) [CAN6807149.1]
  BOLBOS01_C05P070180.1_BOLBOS01_V1 [CAN6889207.1]
  BOLC102_C03P046210.1_BOLC102_V1 [CAN6809942.1]
  BOLBOS01_C09P066370.1_BOLBOS01_V1 [CAN6872993.1]
  BOLBOS01_C03P008650.1_BOLBOS01_V1 [CAN6811268.1]
  BOLC102_C09P064100.1_BOLC102_V1 [CAN6864662.1]
  BOLBOS01_C04P003160.1_BOLBOS01_V1 [CAN6830507.1]
  BOLBOS01_C03P041330.1_BOLBOS01_V1 (fragment) [CAN6817803.1]
  BOLC102_C01P065580.1_BOLC102_V1 [CAN6922679.1]
  BOLC102_C03P029320.1_BOLC102_V1 [CAN6808051.1]
  BOLC102_C05P068200.1_BOLC102_V1 [CAN6895756.1]
  BOLBOS01_C03P009260.1_BOLBOS01_V1 (fragment) [CAN6811390.1]
  BOLC102_C03P009760.1_BOLC102_V1 (fragment) [CAN6806095.1]
  BOLBOS01_C02P008050.1_BOLBOS01_V1 [CAN6847964.1]
  BOLC102_C03P041920.1_BOLC102_V1 (fragment) [CAN6809311.1]
  BOLC102_C09P065050.1_BOLC102_V1 [CAN6864852.1]
  BOLC102_C02P008810.1_BOLC102_V1 (fragment) [CAN6839732.1]
  BOLBOS01_C03P027910.1_BOLBOS01_V1 [CAN6815119.1]
  BOLBOS01_C02P008560.1_BOLBOS01_V1 (fragment) [CAN6848066.1]
  BOLBOS01_C03P019490.1_BOLBOS01_V1 (fragment) [CAN6813436.1]
  BOLC102_C04P003110.1_BOLC102_V1 [CAN6823110.1]
  BOLBOS01_C09P065410.1_BOLBOS01_V1 [CAN6872801.1]
  BOLBOS01_C03P045640.1_BOLBOS01_V1 [CAN6818665.1]
  BOLBOS01_C03P034920.1_BOLBOS01_V1 [CAN6816521.1]
  BOLBOS01_C01P070170.1_BOLBOS01_V1 [CAN6927049.1]
  BOLC102_C03P009090.1_BOLC102_V1 [CAN6806028.1]
  BOLC102_C02P008280.1_BOLC102_V1 [CAN6839626.1]
  BOLBOS01_C05P064180.1_BOLBOS01_V1 (fragment) [CAN6888007.1]

This is Brassica oleracea (part 6 of 9).